# Ubiquinone and other terpenoid-quinone biosynthesis - Xylocopilactobacillus apis
KEGG pathway xak00130
Organism: Xylocopilactobacillus apis (Prokaryotes > Bacteria > Bacilli > Xylocopilactobacillus)
The steps and any description are KEGG's general ones. This genome's genes are matched to them by orthology.
Class: Metabolism > Metabolism of cofactors and vitamins

[Reactions]
  Phylloquinone => Phylloquinol. Phylloquinone + NADH + H+ <=> Phylloquinol + NAD+ (R03816, EC 1.6.5.2). Catalysed by NAD(P)H dehydrogenase (quinone): KIMC2_19400.
  Menaquinone => Menaquinol. Menaquinone + H+ + NADH <=> Menaquinol + NAD+ (R02964, EC 1.6.5.2). Catalysed by NAD(P)H dehydrogenase (quinone): KIMC2_19400.
